2599927.4 (emmamglass/ProbioticsAndWomensHealth), a genome-scale metabolic model of Francisella salimarina: subsystems with one or two reactions
The model file names no subsystems; reactions are grouped by the subsystem or pathway that their identifiers have in BiGG, VMH, KEGG or MetaCyc, so a group may be only a fragment of its pathway.
Identifiers like fmi:F0R74_02525 are KEGG genes, often of other species, which seem to stand in for this genome's matching genes.

beta-alanine biosynthesis II
1. Propionate--Coa Ligase, EC 6.2.1.1, 6.2.1.17
   CoA + ATP + Propionate -> AMP + H+ + Propionyl-CoA + PPi  (cytosol)
   Genes: fmi:F0R74_02525 or lok:Loa_02491 or nio:NITINOP_2186

Styrene degradation
1. Acrylamidase, EC 3.5.1.4
   Acrylamide + H2O -> Acrylate + NH3  (cytosol)
   Genes: vei:Veis_0353 or lagg:B0E33_10030

Limonene and pinene degradation
1. 4-isopropenyl-7-methyloxepan-2-one lactonohydrolase, EC 3.1.1.83
   (4S,7R)-4-Isopropenyl-7-methyl-2-oxo-oxepanone + H2O -> (3S)-6-Hydroxy-3-isopropenyl-heptanoate + H+  (cytosol)
   Genes: lmoi:VV02_16325
2. Aldehyde:NAD+ oxidoreductase, EC 1.2.1.3
   Perillaldehyde + H2O + NAD <-> Perillic acid + NADH + 2 H+  (cytosol)
   Genes: fmi:F0R74_03935

Caprolactam degradation
1. epsilon-Caprolactone lactonohydrolase, EC 3.1.1.-, 3.1.1.17
   2-Oxepanone + H2O -> 6-Hydroxyhexanoate + H+  (cytosol)
   Genes: lmoi:VV02_16325
2. N-cyclohexylformamide hydro-lyase, EC 4.2.1.103
   N-Cyclohexylformamide + H+ <-> Cyclohexyl isocyanide + H2O  (cytosol)
   Genes: ecog:FIV45_01405

Arachidonic acid metabolism
1. Glutathione: 15-HPETE oxidoreductase, EC 1.11.1.9
   2 GSH + 15(S)-HPETE -> Oxidized glutathione + 15(S)-HETE + H2O  (cytosol)
   Genes: frt:F7308_1479
2. Glutathione: 5-HPETE oxidoreductase, EC 1.11.1.9
   5(S)-HPETE + 2 GSH -> 5-HETE + H2O + Oxidized glutathione  (cytosol)
   Genes: frt:F7308_1479

N-Glycan biosynthesis
1. GDPmannose:dolichyl-phosphate O-beta-D-mannosyltransferase, EC 2.4.1.83
   GDP-mannose + Dolichyl phosphate + H+ <-> Dolichyl phosphate D-mannose + GDP  (cytosol)
   Genes: mfs:MFS40622_0314 or mif:Metin_0396

D-Alanine metabolism
1. ALAR, EC 5.1.1.1
   L-Alanine <-> D-Alanine  (cytosol)
   Genes: fmi:F0R74_01920 or fpm:LA56_1665
2. ALAALAr, EC 6.3.2.4
   ATP + 2 D-Alanine -> Ala-Ala + ADP + Phosphate + H+  (cytosol)
   Genes: fmi:F0R74_09215

superpathway of cytosolic glycolysis (plants), pyruvate dehydrogenase and TCA cycle
1. 2-Oxoglutarate dehydrogenase complex, EC 1.2.1.M9, 1.2.4.2, 1.8.1.4
   NAD + CoA + 2-Oxoglutarate <-> Succinyl-CoA + NADH + CO2  (cytosol)
   Genes: frt:F7308_0576 or frt:F7308_0785 or frt:F7308_0577 or salq:SYNTR_0291

sulfide oxidation III (persulfide dioxygenase)
1. S-sulfanylglutathione:oxygen oxidoreductase, EC 1.13.11.18
   S-Sulfanylglutathione + H2O + O2 -> GSH + H+ + Sulfite  (cytosol)
   Genes: fpi:BF30_1545

Clavulanic acid biosynthesis
1. clavulanate:NADP+ oxidoreductase
   Clavulanate-9-aldehyde + NADPH + H+ <-> Clavulanate + NADP  (cytosol)
   Genes: svi:Svir_33490

Aminoacyl-tRNA biosynthesis
1. Glu-Trna(Gln):L-Glutamine Amido-Ligase(Adp-Forming), EC 6.3.5.7
   Glu-tRNA(Gln) + H2O + ATP + L-Glutamine <-> Gln-tRNA(Gln) + ADP + Phosphate + L-Glutamate + H+  (cytosol)
   Genes: frt:F7308_0515 or fmi:F0R74_07885 or frt:F7308_0514
2. Asp-tRNA(Asn):L-glutamine amido-ligase (ADP-forming), EC 6.3.5.6
   Asn-tRNA(Asn) + ADP + Phosphate + L-Glutamate + 2 H+ <-> Asp-tRNA(Asn) + H2O + ATP + L-Glutamine  (cytosol)
   Genes: frt:F7308_0515 or fmi:F0R74_07885 or frt:F7308_0514

Kdo transfer to lipid IVA III (Chlamydia)
1. Cmp-3-Deoxy-D-Manno-Oct-2-Ulosonate:(Kdo)2-Lipid Iva 3-Deoxy-D-Manno-Oct-2-Ulosonate Transferase [(2->8) Glycosidic Bond-Forming], EC 2.4.99.14
   CMP-KDO + kdo2-lipid iva <-> Kdo3-lipid IVA + CMP + H+  (cytosol)
   Genes: fmi:F0R74_06280

molybdenum cofactor biosynthesis
1. ATP:molybdopterin adenylyltransferase, EC 2.7.7.75
   Molybdopterin + ATP <-> 5'-O-{[({[(5aR,8R,9aR)-2-amino-4-oxo-6-sulfanyl-7-sulfido-3,5,5a,8,9a,10-hexahydro-4H-pyrano[3,2-g]pteridin-8-yl]methoxy}phosphinato)oxy]phosphinato}adenosine + PPi  (cytosol)
   Genes: bbay:A4V04_07180
2. Adenylyl-Molybdopterin:Molybdate Molybdate Transferase (Amp-Forming), EC 2.10.1.1
   Molybdate + 5'-O-{[({[(5aR,8R,9aR)-2-amino-4-oxo-6-sulfanyl-7-sulfido-3,5,5a,8,9a,10-hexahydro-4H-pyrano[3,2-g]pteridin-8-yl]methoxy}phosphinato)oxy]phosphinato}adenosine + H+ <-> Mo-molybdopterin + H2O + AMP  (cytosol)
   Genes: iva:Isova_2221 or lxl:KDY119_02433 or aai:AARI_04680

Biosynthesis of unsaturated fatty acids
1. rxn07573, EC 1.1.1.-
   3-Oxostearoyl-CoA + NADPH + H+ <-> 3-Hydroxystearoyl-CoA + NADP  (cytosol)
   Genes: fmi:F0R74_05480 or lpak:GDS87_19780 or fmi:F0R74_03390 or baco:OXB_1758 or spsc:E2P86_05935 or fph:Fphi_1092

Biosynthesis of ansamycins
1. 1-deoxy-1-imino-D-erythrose 4-phosphate synthase, EC 2.2.1.1
   ribose-5-phosphate + Aminofructose 6-phosphate <-> Iminoerythrose 4-phosphate + Sedoheptulose7-phosphate  (cytosol)
   Genes: fmi:F0R74_05450

Carbon fixation in photosynthetic organisms
1. Transketolase, Putative, EC 2.2.1.1
   D-fructose-6-phosphate + Glyceraldehyde3-phosphate <-> D-Xylulose5-phosphate + D-Erythrose4-phosphate  (cytosol)
   Genes: fmi:F0R74_05450
2. Sedoheptulose 1,7-Bisphosphate D-Glyceraldehyde-3-Phosphate-Lyase, EC 4.1.2.-, 4.1.2.13
   Glycerone-phosphate + D-Erythrose4-phosphate <-> Sedoheptulose 1,7-bisphosphate  (cytosol)
   Genes: frt:F7308_0997

Sulfur metabolism
1. thiosulfate:cyanide sulfurtranserase, EC 2.8.1.1
   HCN + H2S2O3 <-> Thiocyanate + H+ + Sulfite  (cytosol)
   Genes: fmi:F0R74_08985
2. hydrogen-sulfide:flavocytochrome c oxidoreductase, EC 1.8.2.3
   2 Cytochrome c3+ + H2S <-> H+ + S + 2 Cytochrome c2+  (cytosol)
   Genes: hmar:HVMH_0551

Butanoate metabolism
1. (S,S)-Butane-2,3-diol:NAD+ oxidoreductase, EC 1.1.1.76
   (S,S)-2,3-Butanediol + NAD <-> NADH + H+ + ACTN  (cytosol)
   Genes: hnv:DDQ68_06200 or rhi:NGR_b04510
2. Acetoin:NAD+ oxidoreductase, EC 1.1.1.-, 1.1.1.304, 1.1.1.5
   ACTN + NAD <-> DTYL + NADH + H+  (cytosol)
   Genes: hnv:DDQ68_06200 or rhi:NGR_b04510

mycinamicin biosynthesis
1. S-Adenosyl-L-Methionine:Mycinamicin Vi 2''-O-Methyltransferase, EC 2.1.1.238
   Mycinamicin VI + S-Adenosyl-L-methionine <-> Mycinamicin III + S-Adenosyl-homocysteine + H+  (cytosol)
   Genes: ag:BAC57026

Retinol metabolism
1. Beta-Carotene 15,15'-Monooxygenase, EC 1.13.11.63, 1.14.99.36
   beta-Carotene + O2 -> 2 Retinal  (cytosol)
   Genes: fmi:F0R74_01890
2. Retinol Dehydrogenase, EC 1.1.1.1, 1.1.1.105
   Retinol + NAD <-> NADH + H+ + Retinal  (cytosol)
   Genes: fmi:F0R74_00440

C5-Branched dibasic acid metabolism
1. Itaconate--CoA ligase (ADP-forming), EC 6.2.1.5
   Itaconate + ATP + CoA <-> Itaconyl-CoA + ADP + Phosphate  (cytosol)
   Genes: fpm:LA56_71 or fpm:LA56_70

Ether lipid metabolism
1. R07385, EC 3.1.4.4
   Plasmenylethanolamine + H2O <-> Aminoethanol + 2-Acyl-1-(1-alkenyl)-sn-glycero-3-phosphate + H+  (cytosol)
   Genes: mej:Q7A_425
2. 1-Alkyl-2-acyl-sn-glycero-3-phosphate phosphohydrolase, EC 3.1.3.4
   2-Acyl-1-alkyl-sn-glycero-3-phosphate + H2O <-> 1-Alkyl-2-acylglycerol + Phosphate  (cytosol)
   Genes: ftl:FTL_1728

pyruvate fermentation to acetate and lactate I
1. Pyruvate Dehydrogenase, EC 1.2.1.-, 1.2.1.M10, 1.2.4.1
   NAD + CoA + Pyruvate <-> NADH + CO2 + Acetyl-CoA  (cytosol)
   Genes: fmi:F0R74_06370 or frt:F7308_0785 or fmi:F0R74_06375 or salq:SYNTR_0291

Cyanoamino acid metabolism
1. (5-Glutamyl)-peptide:amino-acid 5-glutamyltransferase, EC 2.3.2.2
   L-3-Cyanoalanine + L-Glutamate <-> gamma-Glutamyl-beta-cyanoalanine + H2O  (cytosol)
   Genes: fmi:F0R74_04385

cyanate degradation
1. Carbonic acid hydro-lyase, EC 4.2.1.1
   H+ + H2CO3 <-> H2O + CO2  (cytosol)
   Genes: frt:F7308_1591 or alg:AQULUS_11450 or agu:AS4_30450

Geraniol degradation
1. 3-methylcrotonyl-CoA:acetyl-CoA C-acyltransferase, EC 2.3.1.-, 2.3.1.16
   5-Methyl-3-oxo-4-hexenoyl-CoA + CoA <-> Dimethylacryloyl-CoA + Acetyl-CoA  (cytosol)
   Genes: frt:F7308_0832
2. 7-methyl-3-oxo-6-octenoyl-CoA:acetyl-CoA C-acyltransferase, EC 2.3.1.-, 2.3.1.16
   7-Methyl-3-oxo-6-octenoyl-CoA + CoA <-> 5-Methylhex-4-enoyl-CoA + Acetyl-CoA  (cytosol)
   Genes: frt:F7308_0832

Ethylbenzene degradation
1. R05506, EC 2.3.1.-, 2.3.1.16
   Benzoyl acetyl-CoA + CoA <-> Benzoyl-CoA + Acetyl-CoA  (cytosol)
   Genes: frt:F7308_0832

Naphthalene degradation
1. Alcohol:Nad+ Oxidoreductase, EC 1.1.1.1
   (2-Naphthyl)methanol + NAD <-> 2-Naphthaldehyde + NADH + H+  (cytosol)
   Genes: fmi:F0R74_00440
2. 1-Hydroxymethylnaphthalene:Nad+ Oxidoreductase, EC 1.1.1.1
   1-Naphthalenemethanol + NAD <-> 1-Naphthaldehyde + NADH + H+  (cytosol)
   Genes: fmi:F0R74_00440

unsaturated, even numbered fatty acid beta-oxidation
1. Atech2, EC 4.2.1.119, 4.2.1.17, 4.2.1.55
   3-Hydroxybutanoyl-CoA <-> H2O + Crotonyl-CoA  (cytosol)
   Genes: dex:HWD60_13890

Glycosphingolipid biosynthesis - ganglio series
1. N-Acetyl-D-galactosaminyl-(N-acetylneuraminyl)-D-galactosyl-D- glucosylceramide N-acetylhexosaminohydrolase, EC 3.2.1.52
   GM2 + H2O <-> N-Acetyl-beta-D-galactosamine + GM3  (cytosol)
   Genes: ark:D6B99_12610 or fpm:LA56_260

Bisphenol degradation
1. 2,4'-dihydroxyacetophenone oxidoreductase (C-C-bond-cleaving), EC 1.13.11.41
   Resacetophenone + O2 -> Formate + 2 H+ + 4-Hydroxybenzoate  (cytosol)
   Genes: err:DVR09_14090

Synthesis and degradation of ketone bodies
1. 3-Hydroxybutanoate:Nad+ Oxidoreductase, Glyoxysome, EC 1.1.1.30
   (R)-3-Hydroxybutanoate + NAD <-> Acetoacetate + NADH + H+  (cytosol)
   Genes: fmi:F0R74_03590
2. Acetoacetate Carboxy-Lyase (Acetone-Forming), EC 4.1.1.4
   H+ + Acetoacetate -> Acetone + CO2  (cytosol)
   Genes: fcf:FNFX1_0817

Polyketide sugar unit biosynthesis
1. dTDP-4-amino-4,6-dideoxy-D-glucose:2-oxoglutarate aminotransferase, EC 2.6.1.33
   dTDP-4-amino-4,6-dideoxy-D-glucose + 2-Oxoglutarate <-> L-Glutamate + dTDP-4-oxo-6-deoxy-D-glucose  (cytosol)
   Genes: ahi:VU14_07300

Phenylpropanoid biosynthesis
1. S-Adenosyl-L-Methionine:Caffeoyl-Coa 3-O-Methyltransferase, EC 2.1.1.104
   5-Hydroxyferuloyl-CoA + S-Adenosyl-L-methionine <-> Sinapoyl-CoA + S-Adenosyl-homocysteine + H+  (cytosol)
   Genes: fmi:F0R74_04265 or frt:F7308_1931

Penicillin and cephalosporin biosynthesis
1. rxn03327, EC 1.21.3.1
   ACV + O2 -> Isopenicillin N + 2 H2O  (cytosol)
   Genes: psuu:Psuf_059690

Butirosin and neomycin biosynthesis
1. R08911, EC 5.1.3.-
   Butirosin B <-> Butirosin A  (cytosol)
   Genes: ag:BAE07070

superpathway of seleno-compound metabolism
1. O3-Acetyl-L-serine acetate-lyase (adding hydrogen sulfide), EC 2.5.1.47
   O-Acetyl-L-serine + Selenide <-> Acetate + Selenocysteine  (cytosol)
   Genes: fmi:F0R74_09525

superpathway of (Kdo)2-lipid A biosynthesis
1. D-Arabinose-5-Phosphate Aldose-Ketose-Isomerase, EC 5.3.1.13
   D-Ribulose5-phosphate <-> D-Arabinose5-phosphate  (cytosol)
   Genes: frt:F7308_1108

enterobacterial common antigen biosynthesis
1. Udp-N-Acetyl-D-Glucosamine:Undecaprenyl-Phosphate N-Acetyl-D-Glucosamine Phosphotransferase, EC 2.7.8.33
   UDP-N-acetylglucosamine + Undecaprenylphosphate <-> Undecaprenyl diphospho N-acetyl-glucosamine + UMP  (cytosol)
   Genes: gur:Gura_3046

Biosynthesis of vancomycin group antibiotics
1. rxn04476
   dTDP-3-amino-2,3,6-trideoxy-D-threo-hexopyranos-4-ulose + S-Adenosyl-L-methionine -> dTDP-3-amino-2,3,6-trideoxy-C-methyl-D-erythro-hexopyranos-4-ulose + S-Adenosyl-homocysteine + H+  (cytosol)
   Genes: acti:UA75_05805

Steroid degradation
1. epiandrosterone:NAD+ oxidoreductase, EC 1.1.1.51
   Epiandrosterone + NAD <-> Androstanedione + NADH + H+  (cytosol)
   Genes: fmi:F0R74_04375
2. Dehydroepiandrosterone:Nad+ Oxidoreductase, EC 1.1.1.145, 1.1.1.51
   NAD + DHA <-> 5-Androstene-3,17-dione + NADH + H+  (cytosol)
   Genes: fmi:F0R74_04375

nitrate reduction I (denitrification)
1. Trans-Rxn0-239.Cp
   Nitrite [extracellular] + Nitrate [extracellular] <-> Nitrate [cytosol] + Nitrite [cytosol]

nitrate reduction V (assimilatory)
1. Nitrite reductase (NAD(P)H), EC 1.7.1.4
   3 NADH-P-OR-NOP + 4 H+ + Nitrite <-> 3 NAD(P)+ + 2 H2O + NH3  (cytosol)

nitrite-dependent anaerobic methane oxidation
1. R09996
   2 NO <-> O2 + N2  (cytosol)

capsaicin biosynthesis
1. RXN-8926
   3 H2O + H+ + Isobutyryl-CoA + 2 Malonyl-acyl-carrierprotein- <-> (E)-8-methyl-6-nonenoate + 4 O2 + CoA + 2 ACP  (cytosol)
2. rxn41088_c
   9 NADPH + 8 H+ + Isobutyryl-CoA + 2 Malonyl-acyl-carrierprotein- <-> 5 H2O + 9 NADP + CoA + 2 ACP + (E)-8-methyl-6-nonenoate  (cytosol)

L-lysine biosynthesis I
1. L-Aspartate-4-Semialdehyde Hydro-Lyase (Adding Pyruvate And Cyclizing), EC 4.2.1.52
   Pyruvate + L-Aspartate4-semialdehyde -> Dihydrodipicolinate + 2 H2O + H+  (cytosol)

iron reduction and absorption
1. RXN-9458.ce
   2 Fe2+ [extracellular] <-> 2 Fe2+ [cytosol]

L-valine degradation I
1. 3-Methyl-2-Oxobutanoate:Nad+ Oxidoreductase (Coa-Mehtylpropanoylating), EC 1.2.1.25
   NAD + CoA + 3-Methyl-2-oxobutanoate <-> NADH + CO2 + Isobutyryl-CoA  (cytosol)

nitrogen fixation II (flavodoxin)
1. Reduced Flavodoxin:Dinitrogen Oxidoreductase (Atp-Hydrolysing), EC 1.19.6.1
   H2O + ATP + 7 H+ + N2 + 6 Reduced-flavodoxins <-> ADP + Phosphate + 2 NH3 + 6 Oxidized-flavodoxins  (cytosol)